# Cell cycle organisation > organelle division > plastid division > peptidoglycan system > UDP-N-acetylmuramic acid pentapeptide formation > enzyme MurD

Organism: Vanilla planifolia
Source: MapMan bin assignment (PLAZA 5.0)

Genes assigned to this bin (1):
- HPP92_023777

Identifier: 13.6.1.8.2.2
Parent bin: Cell cycle organisation > organelle division > plastid division > peptidoglycan system > UDP-N-acetylmuramic acid pentapeptide formation
